One subsystem of EMBL GEMs Algiphilus aromaticivorans DG1253, a genome-scale metabolic model of Algiphilus aromaticivorans DG1253: 12 reactions and 14 genes.
The model file names no subsystems; reactions are grouped by the subsystem or pathway that their identifiers have in BiGG, VMH, KEGG or MetaCyc, so a group may be only a fragment of its pathway.

1. Aspartate-semialdehyde dehydrogenase, EC 1.2.1.11
   L-Aspartate 4-semialdehyde + NADP+ + Phosphate ⇌ 4-Phospho-L-aspartate + H+ + NADPH  (cytosol)
   Genes: WP_043766453.1

2. Aspartate kinase, EC 2.7.2.4
   L-Aspartate + ATP ⇌ 4-Phospho-L-aspartate + ADP  (cytosol)
   Genes: WP_043766295.1

3. L-allo-threonine dehydrogenase, EC 1.1.1.381
   L-Allo-threonine + NADP+ ⇌ L-2-Amino-3-oxobutanoate + H+ + NADPH  (cytosol)
   Genes: WP_043764629.1

4. Dihydrodipicolinate synthase
   L-Aspartate 4-semialdehyde + Pyruvate → 2,3-Dihydrodipicolinate + H+ + 2 H2O  (cytosol)
   Genes: WP_043765396.1 or WP_043768161.1 or WP_052367888.1

5. Dihydrodipicolinate reductase (NADPH), EC 1.3.1.26
   2,3-Dihydrodipicolinate + H+ + NADPH → NADP+ + 2,3,4,5-Tetrahydrodipicolinate  (cytosol)
   Genes: WP_043767319.1

6. Tetrahydrodipicolinate succinylase, EC 2.3.1.117
   H2O + Succinyl-CoA + 2,3,4,5-Tetrahydrodipicolinate → CoA + N-Succinyl-2-L-amino-6-oxoheptanedioate  (cytosol)
   Genes: WP_043766362.1

7. Succinyldiaminopimelate transaminase, EC 2.6.1.17
   2-Oxoglutarate + N-Succinyl-LL-2,6-diaminoheptanedioate ⇌ L-Glutamate + N-Succinyl-2-L-amino-6-oxoheptanedioate  (cytosol)
   Genes: WP_043771338.1

8. Homoserine kinase, EC 2.7.1.39
   ATP + L-Homoserine → ADP + H+ + O-Phospho-L-homoserine  (cytosol)
   Genes: WP_043770361.1

9. Threonine synthase, EC 4.2.3.1
   H2O + O-Phospho-L-homoserine → Phosphate + L-Threonine  (cytosol)
   Genes: WP_043766816.1

10. Succinyl-diaminopimelate desuccinylase, EC 3.5.1.18
   H2O + N-Succinyl-LL-2,6-diaminoheptanedioate → LL-2,6-Diaminoheptanedioate + Succinate  (cytosol)
   Genes: WP_043766359.1

11. Diaminopimelate epimerase, EC 5.1.1.7
   LL-2,6-Diaminoheptanedioate ⇌ Meso-2,6-Diaminoheptanedioate  (cytosol)
   Genes: WP_043769320.1

12. Diaminopimelate decarboxylase, EC 4.1.1.20
   Meso-2,6-Diaminoheptanedioate + H+ → CO2 + L-Lysine  (cytosol)
   Genes: WP_043770185.1

Subsystem: Threonine and Lysine Metabolism